Exopolysaccharide biosynthesis - Kosmotoga olearia
KEGG pathway kol00543
Organism: Kosmotoga olearia (Prokaryotes > Bacteria > Thermotogota > Kosmotoga)
The steps and any description are KEGG's general ones. This genome's genes are matched to them by orthology.
Class: Metabolism > Glycan biosynthesis and metabolism

[Genes]
- Kole_1345: serine O-acetyltransferase [K00640; EC 2.3.1.30]
